L-isoleucine biosynthesis in Fusarium zealandicum

Class: Amino-acid biosynthesis. Proteins placed by automatic annotation (unreviewed entries).

Sub-pathway: 2-oxobutanoate from L-threonine
Step 1 of 1: threonine ammonia-lyase (EC 4.3.1.19). Genes: FZEAL_105 (A0A8H4XQ45)
  L-threonine = 2-oxobutanoate + NH4(+) [RHEA:22108]

Sub-pathway: L-isoleucine from 2-oxobutanoate
Step 1 of 4: acetolactate synthase (EC 2.2.1.6). Genes: FZEAL_10644 (A0A8H4TYU2)
  2 pyruvate + H(+) = (2S)-2-acetolactate + CO2 [RHEA:25249]
Step 2 of 4: ketol-acid reductoisomerase (NADP(+)) (EC 1.1.1.86); ketol-acid reductoisomerase [NAD(P)(+)] (EC 1.1.1.383). Genes: FZEAL_8375 (A0A8H4UEP2)
  (2R)-2,3-dihydroxy-3-methylbutanoate + NADP(+) = (2S)-2-acetolactate + NADPH + H(+) [RHEA:22068]
  (2R,3R)-2,3-dihydroxy-3-methylpentanoate + NADP(+) = (S)-2-ethyl-2-hydroxy-3-oxobutanoate + NADPH + H(+) [RHEA:13493]
Step 3 of 4: dihydroxy-acid dehydratase (EC 4.2.1.9). Genes: FZEAL_2400 (A0A8H4UQY1)
  (2R)-2,3-dihydroxy-3-methylbutanoate = 3-methyl-2-oxobutanoate + H2O [RHEA:24809]
  (2R,3R)-2,3-dihydroxy-3-methylpentanoate = (S)-3-methyl-2-oxopentanoate + H2O [RHEA:27694]
Step 3 of 4: dihydroxy-acid dehydratase (EC 4.2.1.9). Genes: FZEAL_10246 (A0A8H4U4D2)
  (2R,3R)-2,3-dihydroxy-3-methylpentanoate = (S)-3-methyl-2-oxopentanoate + H2O [RHEA:27694]
  (2R)-2,3-dihydroxy-3-methylbutanoate = 3-methyl-2-oxobutanoate + H2O [RHEA:24809]

Not placed at a step:
Other members. Genes: FZEAL_4297 (A0A8H4UMJ9)
